A KEGG organism pathway
Organism: Azospirillum oryzae (Prokaryotes > Bacteria > Alphaproteobacteria > Azospirillum)
Genes are placed on KEGG's reference pathway by orthology. The organism may not use every step.
Only part of this genome's gene assignments is listed here.

Reactions
L-Selenocysteine => L-Alanine + Hydrogen selenide. L-Selenocysteine + Reduced acceptor <=> Hydrogen selenide + L-Alanine + Acceptor (R03599, EC 4.4.1.16). Catalysed by cysteine desulfurase / selenocysteine lyase: HUE56_03500.
Selenate => Adenylyl selenate. ATP + Selenate <=> Diphosphate + Adenylyl selenate (R04929, EC 2.7.7.4). Catalysed by bifunctional enzyme CysN/CysC: cysN (HUE56_00060), cysC (HUE56_19560); sulfate adenylyltransferase subunit 2: cysD (HUE56_00055), HUE56_19555.
L-Selenocysteine => L-Selenocystathionine. O-Phosphorylhomoserine + L-Selenocysteine <=> L-Selenocystathionine + Orthophosphate (R04944, EC 2.5.1.48). Catalysed by cystathionine gamma-synthase: HUE56_02840.
L-Selenocystathionine => Selenohomocysteine. L-Selenocystathionine + H2O <=> Selenohomocysteine + Ammonia + Pyruvate (R04941, EC 4.4.1.13). Catalysed by cysteine-S-conjugate beta-lyase: metC (HUE56_16535).
Selenohomocysteine => L-Selenomethionine. Selenohomocysteine + 5-Methyltetrahydropteroyltri-L-glutamate <=> L-Selenomethionine + Tetrahydropteroyltri-L-glutamate (R09365, EC 2.1.1.13). Catalysed by 5-methyltetrahydrofolate--homocysteine methyltransferase: metH (HUE56_19610).
L-Selenomethionine => Selenomethionyl-tRNA(Met). ATP + L-Selenomethionine + tRNA(Met) <=> AMP + Diphosphate + Selenomethionyl-tRNA(Met) (R04773, EC 6.1.1.10). Catalysed by methionyl-tRNA synthetase: HUE56_15420.
L-Selenocysteine => L-Selenocystathionine. O-Succinyl-L-homoserine + L-Selenocysteine <=> L-Selenocystathionine + Succinate (R04946, EC 2.5.1.48). Catalysed by cystathionine gamma-synthase: HUE56_02840.
Selenite => Hydrogen selenide. Hydrogen selenide + 3 NADP+ + 3 H2O <=> Selenite + 3 NADPH + 5 H+ (R03596, EC 1.8.1.9). Catalysed by thioredoxin reductase (NADPH): HUE56_09610, HUE56_10925, trxB (HUE56_21990).
Methylselenic acid => Methaneselenol. 2 NADPH + 2 H+ + Methylselenic acid <=> 2 NADP+ + 2 H2O + Methaneselenol (R09372, EC 1.8.1.9). Catalysed by thioredoxin reductase (NADPH): HUE56_09610, HUE56_10925, trxB.

The pathway described above: Selenocompound metabolism - Azospirillum oryzae
KEGG pathway aoz00450
Class: Metabolism > Metabolism of other amino acids
